Arginine biosynthesis in Aminomonas paucivorans DSM 12260

Genome GCF_000165795.1 (Synergistota); 11 of 12 orthologous groups present.

- ArgA, N-acetylglutamate synthase (COG1246; EC 2.3.1.1): APAU_RS05285 (WP_006300675.1, 141 aa), APAU_RS11055 (WP_006301843.1, 176 aa), APAU_RS12185 (WP_006302065.1, 151 aa)
- ArgB, N-acetylglutamate kinase (COG0548; EC 2.7.2.8): APAU_RS02425 (WP_006300078.1, 271 aa)
- ArgC, N-acetyl-gamma-glutamylphosphate reductase (COG0002; EC 1.2.1.38): APAU_RS02420 (WP_006300077.1, 346 aa)
- ArgD, Acetylornithine aminotransferase (COG0160; EC 2.6.1.11): APAU_RS05930 (WP_006300820.1, 420 aa), APAU_RS08095 (WP_006301236.1, 460 aa)
- ArgD, Acetylornithine aminotransferase (COG4992; EC 2.6.1.11;EC 2.6.1.17): APAU_RS00225 (WP_006299623.1, 400 aa), APAU_RS02430 (WP_232207799.1, 370 aa)
- ArgE, Acetylornithine deacetylase (COG0624; EC 3.5.1.16): APAU_RS02435 (WP_006300080.1, 340 aa), APAU_RS05135 (WP_006300642.1, 410 aa), APAU_RS08760 (WP_006301373.1, 426 aa), APAU_RS10125 (WP_006301650.1, 403 aa), APAU_RS11740 (WP_006301972.1, 543 aa), APAU_RS11825 (WP_006301989.1, 409 aa)
- CarA, Carbamoylphosphate synthase small subunit (COG0505; EC 6.3.5.5): APAU_RS01725 (WP_006299932.1, 350 aa)
- CarB, Carbamoylphosphate synthase large subunit (COG0458; EC 6.3.5.5): APAU_RS01730 (WP_006299933.1, 1044 aa)
- ArgF, Ornithine carbamoyltransferase (COG0078; EC 2.1.3.3): APAU_RS07175 (WP_006301045.1, 317 aa), APAU_RS10120 (WP_006301649.1, 334 aa)
- ArgG, Argininosuccinate synthase (COG0137; EC 6.3.4.5): APAU_RS05845 (WP_006300803.1, 419 aa)
- ArgH, Argininosuccinate lyase (COG0165; EC 4.3.2.1): APAU_RS04380 (WP_006300487.1, 459 aa)
Not found in this genome: ArgJ (COG1364)
